Cell Envelope Biosynthesis in Bifidobacterium saguini DSM 23967
Subsystem of EMBL GEMs Bifidobacterium saguini DSM 23967, a genome-scale metabolic model of Bifidobacterium saguini DSM 23967. It holds 54 reactions and 28 genes.
The model file names no subsystems; reactions are grouped by the subsystem or pathway that their identifiers have in BiGG, VMH, KEGG or MetaCyc, so a group may be only a fragment of its pathway.

1. D-alanine-D-alanine ligase (reversible), EC 6.3.2.4
   2 D-Alanine + ATP <-> ADP + D-Alanyl-D-alanine + H+ + Phosphate  (cytosol)
   Genes: WP_033890609.1

2. UDP-N-acetylmuramoyl-L-alanyl-D-glutamyl-meso-2,6-diaminopimeloyl-D-alanyl-D-alanine synthetase, EC 6.3.2.10
   D-Alanyl-D-alanine + ATP + UDP-N-acetylmuramoyl-L-alanyl-D-gamma-glutamyl-meso-2,6-diaminopimelate -> ADP + H+ + Phosphate + UDP-N-acetylmuramoyl-L-alanyl-D-glutamyl-meso-2,6-diaminopimeloyl-D-alanyl-D-alanine  (cytosol)
   Genes: WP_033890034.1

3. Phospho-N-acetylmuramoyl-pentapeptide-transferase (meso-2,6-diaminopimelate), EC 2.7.8.13
   Undecaprenyl phosphate + UDP-N-acetylmuramoyl-L-alanyl-D-glutamyl-meso-2,6-diaminopimeloyl-D-alanyl-D-alanine -> Undecaprenyl-diphospho-N-acetylmuramoyl-L-alanyl-D-glutamyl-meso-2,6-diaminopimeloyl-D-alanyl-D-alanine + UMP  (cytosol)
   Genes: WP_033890036.1

4. UDP-N-acetylglucosamine-N-acetylmuramyl-(pentapeptide)pyrophosphoryl-undecaprenol N-acetylglucosamine transferase, EC 2.4.1.227
   UDP-N-acetyl-D-glucosamine + Undecaprenyl-diphospho-N-acetylmuramoyl-L-alanyl-D-glutamyl-meso-2,6-diaminopimeloyl-D-alanyl-D-alanine -> H+ + Undecaprenyl-diphospho-N-acetylmuramoyl-(N-acetylglucosamine)-L-ala-D-glu-meso-2,6-diaminopimeloyl-D-ala-D-ala + UDP  (cytosol)
   Genes: WP_033890040.1

5. PBP substrate translocator
   Undecaprenyl-diphospho-N-acetylmuramoyl-(N-acetylglucosamine)-L-ala-D-glu-meso-2,6-diaminopimeloyl-D-ala-D-ala [cytosol] <-> Undecaprenyl-diphospho-N-acetylmuramoyl-(N-acetylglucosamine)-L-ala-D-glu-meso-2,6-diaminopimeloyl-D-ala-D-ala [extracellular space]
   Genes: WP_033891446.1

6. Murein polymerizing transglycosylase 2 (three linked units)
   Two linked disacharide pentapeptide murein units (uncrosslinked, middle of chain) + Undecaprenyl-diphospho-N-acetylmuramoyl-(N-acetylglucosamine)-L-ala-D-glu-meso-2,6-diaminopimeloyl-D-ala-D-ala -> H+ + Three linked disacharide pentapeptide murein units (uncrosslinked, middle of chain) + Undecaprenyl diphosphate  (extracellular space)
   Genes: WP_033891305.1

7. Murein crosslinking transpeptidase 1A:(A2pm->D-ala) (periplasm)
   Three linked disacharide pentapeptide murein units (uncrosslinked, middle of chain) -> 2 D-Alanine + Three disacharide linked murein units (pentapeptide crosslinked tetrapeptide (A2pm->D-ala) tetrapeptide corsslinked tetrapeptide (A2pm->D-ala)) (middle of chain)  (extracellular space)
   Genes: WP_033891305.1

8. Murein polymerizing transglycosylase
   2 Undecaprenyl-diphospho-N-acetylmuramoyl-(N-acetylglucosamine)-L-ala-D-glu-meso-2,6-diaminopimeloyl-D-ala-D-ala -> 2 H+ + Two linked disacharide pentapeptide murein units (uncrosslinked, middle of chain) + 2 Undecaprenyl diphosphate  (extracellular space)
   Genes: WP_033891305.1

9. Murein crosslinking transpeptidase 1A:(A2pm->D-ala) (periplasm)
   Two linked disacharide pentapeptide murein units (uncrosslinked, middle of chain) -> D-Alanine + Two disacharide linked murein units, pentapeptide crosslinked tetrapeptide (A2pm->D-ala) (middle of chain)  (extracellular space)
   Genes: WP_033891305.1

10. Murein crosslinking transpeptidase 1B:(A2pm->A2pm) (periplasm)
   Two linked disacharide pentapeptide murein units (uncrosslinked, middle of chain) -> D-Alanyl-D-alanine + Two disacharide linked murein units, pentapeptide corsslinked tripeptide (A2pm->A2pm) (middle of chain)  (extracellular space)
   Genes: WP_033891305.1

11. Fatty-acid-CoA thioesterase (decanoate), EC 3.1.2.2
   Decanoyl-CoA (n-C10:0CoA) + H2O -> CoA + Decanoate (n-C10:0) + H+  (cytosol)
   Genes: WP_033892004.1

12. Acyl-[acyl-carrier-protein] synthetase  (n-C10:0), EC 6.2.1.20
   Acyl carrier protein + ATP + Decanoate (n-C10:0) -> AMP + Decanoyl-ACP (n-C10:0ACP) + Diphosphate  (cytosol)

13. 3-oxoacyl-[acyl-carrier-protein] synthase (n-C12:0), EC 2.3.1.86
   Decanoyl-ACP (n-C10:0ACP) + H+ + Malonyl-[acyl-carrier protein] -> 3-Oxododecanoyl-[acyl-carrier protein] + Acyl carrier protein + CO2  (cytosol)

14. 3-oxoacyl-[acyl-carrier-protein] reductase (n-C12:0), EC 2.3.1.86
   3-Oxododecanoyl-[acyl-carrier protein] + H+ + NADPH <-> (R)-3-Hydroxydodecanoyl-[acyl-carrier protein] + NADP+  (cytosol)
   Genes: WP_033891347.1

15. Acyl-[acyl-carrier-protein] synthetase  (n-C16:0), EC 6.2.1.20
   Acyl carrier protein + ATP + Hexadecanoate (n-C16:0) -> AMP + Palmitoyl-ACP (n-C16:0ACP) + Diphosphate  (cytosol)

16. Acyl-[acyl-carrier-protein] synthetase  (n-C18:0), EC 6.2.1.20
   Acyl carrier protein + ATP + Octadecanoate (n-C18:0) -> AMP + Octadecanoyl-ACP (n-C18:0ACP) + Diphosphate  (cytosol)

17. Fatty-acid-CoA thioesterase (hexadecanoate), EC 3.1.2.22
   H2O + Palmitoyl-CoA (n-C16:0CoA) -> CoA + H+ + Hexadecanoate (n-C16:0)  (cytosol)
   Genes: WP_033892004.1

18. Fatty-acid-CoA thioesterase (octadecanoate), EC 3.1.2.2
   H2O + Stearoyl-CoA (n-C18:0CoA) -> CoA + H+ + Octadecanoate (n-C18:0)  (cytosol)
   Genes: WP_033892004.1

19. Fatty-acid-CoA thioesterase (hexanoate)
   H2O + Hexanoyl-CoA (n-C6:0CoA) -> CoA + H+ + Hexanoate (n-C6:0)  (cytosol)
   Genes: WP_033892004.1

20. Fatty-acid-CoA thioesterase (octanoate)
   H2O + Octanoyl-CoA (n-C8:0CoA) -> CoA + H+ + Octanoate (n-C8:0)  (cytosol)
   Genes: WP_033892004.1

21. Fatty-acid-CoA ligase (dodecanoate transport via vectoral Co-A coupling)
   ATP [cytosol] + CoA [cytosol] + Dodecanoate (n-C12:0) [periplasm] + H+ [periplasm] -> AMP [cytosol] + Dodecanoyl-CoA (n-C12:0CoA) [cytosol] + H+ [cytosol] + Diphosphate [cytosol]

22. Fatty-acid-CoA thioesterase (dodecanoate), EC 3.1.2.2
   Dodecanoyl-CoA (n-C12:0CoA) + H2O -> CoA + Dodecanoate (n-C12:0) + H+  (cytosol)
   Genes: WP_033892004.1

23. Fatty-acid-CoA ligase (tetradecanoate transport via vectoral Co-A coupling)
   ATP [cytosol] + CoA [cytosol] + H+ [periplasm] + Tetradecanoate (n-C14:0) [periplasm] -> AMP [cytosol] + H+ [cytosol] + Diphosphate [cytosol] + Tetradecanoyl-CoA (n-C14:0CoA) [cytosol]

24. Fatty-acid-CoA thioesterase (tetradecanoate), EC 3.1.2.2
   H2O + Tetradecanoyl-CoA (n-C14:0CoA) -> CoA + H+ + Tetradecanoate (n-C14:0)  (cytosol)
   Genes: WP_033892004.1

25. Fatty-acid-CoA ligase (tetradecenoate transport via vectoral Co-A coupling)
   ATP [cytosol] + CoA [cytosol] + H+ [periplasm] + Tetradecenoate (n-C14:1) [periplasm] -> AMP [cytosol] + H+ [cytosol] + Diphosphate [cytosol] + Tetradecenoyl-CoA (n-C14:1CoA) [cytosol]

26. Fatty-acid-CoA thioesterase (tetradecenoate)
   H2O + Tetradecenoyl-CoA (n-C14:1CoA) -> CoA + H+ + Tetradecenoate (n-C14:1)  (cytosol)
   Genes: WP_033892004.1

27. Fatty-acid-CoA ligase (hexadecenoate transport via vectoral Co-A coupling)
   ATP [cytosol] + CoA [cytosol] + H+ [periplasm] + Hexadecenoate (n-C16:1) [periplasm] -> AMP [cytosol] + H+ [cytosol] + Hexadecenoyl-CoA (n-C16:1CoA) [cytosol] + Diphosphate [cytosol]

28. Fatty-acid-CoA thioesterase (hexadecenoate)
   H2O + Hexadecenoyl-CoA (n-C16:1CoA) -> CoA + H+ + Hexadecenoate (n-C16:1)  (cytosol)
   Genes: WP_033892004.1

29. Fatty-acid-CoA ligase (octadecenoate transport via vectoral Co-A coupling)
   ATP [cytosol] + CoA [cytosol] + H+ [periplasm] + Octadecenoate (n-C18:1) [periplasm] -> AMP [cytosol] + H+ [cytosol] + Octadecenoyl-CoA (n-C18:1CoA) [cytosol] + Diphosphate [cytosol]

30. Fatty-acid-CoA thioesterase (octadecenoate)
   H2O + Octadecenoyl-CoA (n-C18:1CoA) -> CoA + H+ + Octadecenoate (n-C18:1)  (cytosol)
   Genes: WP_033892004.1

31. Glucosamine-1-phosphate N-acetyltransferase, EC 2.3.1.157
   Acetyl-CoA + D-Glucosamine 1-phosphate -> N-Acetyl-D-glucosamine 1-phosphate + CoA + H+  (cytosol)
   Genes: WP_033891801.1

32. UDP-N-acetylglucosamine diphosphorylase, EC 2.7.7.23
   N-Acetyl-D-glucosamine 1-phosphate + H+ + UTP -> Diphosphate + UDP-N-acetyl-D-glucosamine  (cytosol)
   Genes: WP_033891801.1

33. UDP-N-acetylglucosamine 1-carboxyvinyltransferase, EC 2.5.1.7
   Phosphoenolpyruvate + UDP-N-acetyl-D-glucosamine -> Phosphate + UDP-N-acetyl-3-O-(1-carboxyvinyl)-D-glucosamine  (cytosol)
   Genes: WP_033891240.1

34. UDP-N-acetylenolpyruvoylglucosamine reductase, EC 1.3.1.98
   H+ + NADPH + UDP-N-acetyl-3-O-(1-carboxyvinyl)-D-glucosamine -> NADP+ + UDP-N-acetylmuramate  (cytosol)
   Genes: WP_033890543.1

35. UDP-N-acetylmuramoyl-L-alanine synthetase, EC 6.3.2.8
   L-Alanine + ATP + UDP-N-acetylmuramate -> ADP + H+ + Phosphate + UDP-N-acetylmuramoyl-L-alanine  (cytosol)
   Genes: WP_033890041.1

36. UDP-N-acetylmuramoyl-L-alanyl-D-glutamate synthetase, EC 6.3.2.9
   ATP + D-Glutamate + UDP-N-acetylmuramoyl-L-alanine -> ADP + H+ + Phosphate + UDP-N-acetylmuramoyl-L-alanyl-D-glutamate  (cytosol)
   Genes: WP_033890037.1

37. UDP-N-acetylmuramoyl-L-alanyl-D-glutamyl-meso-2,6-diaminopimelate synthetase, EC 6.3.2.13
   Meso-2,6-Diaminoheptanedioate + ATP + UDP-N-acetylmuramoyl-L-alanyl-D-glutamate -> ADP + H+ + Phosphate + UDP-N-acetylmuramoyl-L-alanyl-D-gamma-glutamyl-meso-2,6-diaminopimelate  (cytosol)
   Genes: WP_033890057.1 or WP_033890792.1

38. Alpha-D-glucose cytidylyltransferase, EC 2.7.7.33
   CTP + D-Glucose 1-phosphate + H+ <-> Diphosphate + CDP-glucose  (cytosol)

39. CDP glucose 4 6 dehydratase, EC 4.2.1.45
   CDP-glucose -> H2O + CDP-4-dehydro-6-deoxy-D-glucose  (cytosol)

40. CDP 4 dehydro 6 deoxyglucose reductase
   H+ + NADH + CDP-4-dehydro-6-deoxy-D-glucose -> H2O + NAD+ + CDP-4-dehydro-3-6-dideoxy-D-glucose  (cytosol)

41. CDP abequose synthase
   H+ + NADH + CDP-4-dehydro-3-6-dideoxy-D-glucose -> NAD+ + CDP-abequose  (cytosol)

42. Glucose-1-phosphate thymidylyltransferase, EC 2.7.7.24
   DTTP + D-Glucose 1-phosphate + H+ -> DTDPglucose + Diphosphate  (cytosol)
   Genes: WP_033889932.1 or WP_033889936.1

43. DTDPglucose 4,6-dehydratase, EC 4.2.1.46
   DTDPglucose -> DTDP-4-dehydro-6-deoxy-D-glucose + H2O  (cytosol)
   Genes: WP_033889931.1 or WP_033889980.1

44. DTDP-4-dehydrorhamnose 3,5-epimerase, EC 5.1.3.13
   DTDP-4-dehydro-6-deoxy-D-glucose -> DTDP-4-dehydro-6-deoxy-L-mannose  (cytosol)

45. DTDP-4-dehydrorhamnose reductase, EC 1.1.1.133
   DTDP-4-dehydro-6-deoxy-L-mannose + H+ + NADPH -> DTDP-L-rhamnose + NADP+  (cytosol)
   Genes: WP_033889937.1

46. UTP-glucose-1-phosphate uridylyltransferase (irreversible), EC 2.7.7.9
   D-Glucose 1-phosphate + H+ + UTP -> Diphosphate + UDPglucose  (cytosol)
   Genes: WP_051917411.1

47. UDPglucose 6-dehydrogenase, EC 1.1.1.22
   H2O + 2 NAD+ + UDPglucose -> 3 H+ + 2 NADH + UDP-D-glucuronate  (cytosol)
   Genes: WP_033891315.1

48. Glutamine-fructose-6-phosphate transaminase, EC 2.6.1.16
   D-Fructose 6-phosphate + L-Glutamine -> D-Glucosamine 6-phosphate + L-Glutamate  (cytosol)
   Genes: WP_033889537.1

49. Phosphoglucosamine mutase, EC 5.4.2.10
   D-Glucosamine 1-phosphate <-> D-Glucosamine 6-phosphate  (cytosol)
   Genes: WP_033889526.1 or WP_033889889.1

50. Glutamate racemase, EC 5.1.1.3
   D-Glutamate <-> L-Glutamate  (cytosol)
   Genes: WP_033889706.1

51. Mannose-1-phosphate guanylyltransferase (GDP), EC 2.7.7.22
   GDP + H+ + D-Mannose 1-phosphate -> GDP-D-mannose + Phosphate  (cytosol)

52. Myo-inositol 1-phosphatase, EC 3.1.3.25
   H2O + 1D-myo-Inositol 1-phosphate -> Myo-Inositol + Phosphate  (cytosol)
   Genes: WP_033890217.1

53. O-antigen Acetyl-Transferase
   Acetyl-CoA + Undecaprenyl diphosphate galactose-rhamnose-mannose-abequose -> CoA + Undecaprenyl diphosphate galactose-rhamnose-mannose-abequose-acetyl  (cytosol)

54. Undecaprenyl-diphosphatase
   H2O + Undecaprenyl diphosphate -> H+ + Phosphate + Undecaprenyl phosphate  (cytosol)
   Genes: WP_033890853.1